L-threonine degradation via oxydo-reductase pathway in Pararcticibacter amylolyticus

Class: Amino-acid degradation. Proteins placed by automatic annotation (unreviewed entries).

Sub-pathway: glycine from L-threonine
Step 2 of 2: glycine C-acetyltransferase (EC 2.3.1.29). Genes: kbl (DDR33_22205, A0A2U2PAH5)
  glycine + acetyl-CoA = (2S)-2-amino-3-oxobutanoate + CoA [RHEA:20736]
